Protoheme biosynthesis in Arthrobacter wenxiniae

Class: Porphyrin-containing compound metabolism. Proteins placed by automatic annotation (unreviewed entries).

Member: coproporphyrinogen III oxidase (coproporphyrin-forming) (EC 1.3.3.15). Genes: hemG (G6034_10320, A0A7Y7IGY1)
  coproporphyrinogen III + 3 O2 = coproporphyrin III + 3 H2O2 [RHEA:43436]
Member: coproporphyrin ferrochelatase (EC 4.99.1.9). Genes: cpfC (G6034_10310, A0A7Y7IGY3)
  Fe-coproporphyrin III + 2 H(+) = coproporphyrin III + Fe(2+) [RHEA:49572]
